Gut microbiome atlas model msp_1024: Propanoate metabolism
Organism: uncultured Selenomonadales bacterium RUG048 (metagenomic species pangenome msp_1024)
6 reactions.
The model file names no subsystems; reactions are grouped by the subsystem or pathway that their identifiers have in BiGG, VMH, KEGG or MetaCyc, so a group may be only a fragment of its pathway.

1. acetyl-CoA:phosphate acetyltransferase, EC 2.3.1.8
   Phosphate + H+ + Propionyl-CoA <=> CoA + Propionyl phosphate  (cytosol)

2. 2-Hydroxybutyrate:NAD+ oxidoreductase, EC 1.1.1.27
   NADH + H+ + 2-Oxobutyrate => NAD + 2-Hydroxybutyrate  (cytosol)

3. Acetoacetyl-CoA:acetate CoA-transferase, EC 2.8.3.8
   Acetate + Acetoacetyl-CoA <=> Acetyl-CoA + Acetoacetate  (cytosol)

4. Propane-1,2-diol:NAD+ oxidoreductase, EC 1.1.1.77
   NADH + H+ + L-Lactaldehyde => NAD + 1,2-Propanediol  (cytosol)

5. 2-Hydroxybutane-1,2,3-tricarboxylate hydro-lyase, EC 4.2.1.79
   2-Methylcitrate <=> H2O + cis-2-Methylaconitate  (cytosol)

6. Propanoyl-CoA:(acceptor) 2,3-oxidoreductase, EC 1.3.99.3
   Propionyl-CoA + Electron-transferring flavoprotein <=> Acrylyl-CoA + Reduced electron-transferring flavoprotein  (cytosol)